Target: Map3k12
Organism: Mus musculus (translated from human by orthology)
Identifier: Q60700
Protein name: Mitogen-activated protein kinase kinase kinase 12

Regulation collected from pathway and interaction resources:
Mapk8ip1 (C-Jun-amino-terminal kinase-interacting protein 1) activates (majority of sources) or inhibits Map3k12 [HPRD, SIGNOR, SignaLink3; PMID 10490659, 11432832, 23331499, 9868371]
Sh3rf1 activates Map3k12 [HPRD, SIGNOR, SignaLink3; PMID 14504284, 11416147, 12514131, 23331499]
Mbip (MAP3K12-binding inhibitory protein 1) activates Map3k12 [HPRD, Lit-BM-17, SignaLink3; PMID 10801814, 23331499]
Map2k4 (Dual specificity mitogen-activated protein kinase kinase 4) acts on Map3k12 [HPRD, PhosphoPoint; PMID 10187804]
Map2k7 (Dual specificity mitogen-activated protein kinase kinase 7) acts on Map3k12 [HPRD, KEGG, PhosphoPoint; PMID 10187804]
Signalling regulators without a cited paper, each activates Map3k12: Pak1, Pak2 [Wang]
Foxp3 (Forkhead box protein P3) regulates transcription of Map3k12 [HTRIdb; PMID 20554955]
Gli1 (Transcription activator GLI1) induces transcription of Map3k12 [TFactS; PMID 19095649]
Phosphorylation at Thr43 by Mapk10 [PhosphoSite]; Mapk9 [PhosphoSite]
Phosphorylation at Ser533 by Mapk10 [PhosphoSite]; Mapk9 [PhosphoSite]
Phosphorylation at Ser584 by Akt1 [PhosphoSite]
Phosphorylation at Thr659 by Akt1 [PhosphoSite]
Binding partners, no direction known: Egfr [IntAct, Lit-BM-17; PMID 20029029, 31980649]